# Riboflavin metabolism - Pyrenophora teres
KEGG pathway pte00740
Organism: Pyrenophora teres (Eukaryotes > Fungi > Ascomycetes > Dothideomycetes)
Derived from the reference map by orthology, which does not show that the pathway is active here.
Class: Metabolism > Metabolism of cofactors and vitamins

[Riboflavin biosynthesis, fungi, GTP => riboflavin/FMN/FAD (module M00911, partly present)]
Step 1: GTP => 2,5-Diamino-6-(5-phospho-D-ribosylamino)pyrimidin-4(3H)-one. Reaction R00425. No gene is listed for this step.
Step 2: 2,5-Diamino-6-(5-phospho-D-ribosylamino)pyrimidin-4(3H)-one => 2,5-Diamino-6-(5-phospho-D-ribitylamino)pyrimidin-4(3H)-one. 2,5-Diamino-6-(5-phospho-D-ribosylamino)pyrimidin-4(3H)-one + NADH + H+ <=> 2,5-Diamino-6-(5-phospho-D-ribitylamino)pyrimidin-4(3H)-one + NAD+ (R09375, EC 1.1.1.302). Catalysed by 2,5-diamino-6-(ribosylamino)-4(3H)-pyrimidinone 5'-phosphate reductase: PTT_14981. Alternatively: 2,5-Diamino-6-(5-phospho-D-ribosylamino)pyrimidin-4(3H)-one + NADPH + H+ <=> 2,5-Diamino-6-(5-phospho-D-ribitylamino)pyrimidin-4(3H)-one + NADP+ (R09376, EC 1.1.1.302). Catalysed by 2,5-diamino-6-(ribosylamino)-4(3H)-pyrimidinone 5'-phosphate reductase: PTT_14981.
Step 3: 2,5-Diamino-6-(5-phospho-D-ribitylamino)pyrimidin-4(3H)-one => 5-Amino-6-(5'-phospho-D-ribitylamino)uracil. Reaction R09377. No gene is listed for this step.
Step 4: 5-Amino-6-(5'-phospho-D-ribitylamino)uracil => 5-Amino-6-(1-D-ribitylamino)uracil. Reaction R07280. No gene is listed for this step.
Step 5: New starting compound: D-Ribulose 5-phosphate => L-3,4-Dihydroxybutan-2-one 4-phosphate. D-Ribulose 5-phosphate <=> L-3,4-Dihydroxybutan-2-one 4-phosphate + Formate (R07281, EC 4.1.99.12). Catalysed by 3,4-dihydroxy 2-butanone 4-phosphate synthase: PTT_00801.
Step 6: 5-Amino-6-(1-D-ribitylamino)uracil + L-3,4-Dihydroxybutan-2-one 4-phosphate => 6,7-Dimethyl-8-(D-ribityl)lumazine. 5-Amino-6-(1-D-ribitylamino)uracil + L-3,4-Dihydroxybutan-2-one 4-phosphate <=> 6,7-Dimethyl-8-(D-ribityl)lumazine + 2 H2O + Orthophosphate (R04457, EC 2.5.1.78). Catalysed by 6,7-dimethyl-8-ribityllumazine synthase: PTT_14575.
Step 7: 6,7-Dimethyl-8-(D-ribityl)lumazine => Riboflavin. 2 6,7-Dimethyl-8-(D-ribityl)lumazine <=> Riboflavin + 5-Amino-6-(1-D-ribitylamino)uracil (R00066, EC 2.5.1.9). Catalysed by riboflavin synthase: PTT_19935.
Step 8: Riboflavin => FMN. ATP + Riboflavin <=> ADP + FMN (R00549, EC 2.7.1.26). Catalysed by riboflavin kinase: PTT_13316.
Step 9: FMN => FAD. ATP + FMN <=> Diphosphate + FAD (R00161, EC 2.7.7.2). Catalysed by FAD synthetase: PTT_16539.

[Further reactions]
FMN => Riboflavin. FMN + H2O <=> Riboflavin + Orthophosphate (R00548, EC 3.1.3.2). Catalysed by acid phosphatase: PTT_09942, PTT_11972, PTT_12776, PTT_17881; low molecular weight phosphotyrosine protein phosphatase: PTT_04678.
Dimethylallyl phosphate + Reduced FMN => Prenylated FMNH2. Dimethylallyl phosphate + Reduced FMN <=> Prenylated FMNH2 + Orthophosphate (R11225, EC 2.5.1.129). Catalysed by flavin prenyltransferase: PTT_20195.
Dimethylallyl diphosphate => Dimethylallyl phosphate. Dimethylallyl diphosphate + H2O <=> Dimethylallyl phosphate + Orthophosphate (R12896, EC 3.6.1.-). Catalysed by ADP-ribose diphosphatase: PTT_11116, PTT_17611.
